# Ether lipid metabolism - Sclerotinia sclerotiorum
KEGG pathway ssl00565
Organism: Sclerotinia sclerotiorum (Eukaryotes > Fungi > Ascomycetes > Leotiomycetes)
Projected from a reference pathway through KEGG orthologs, so not all of it need apply to this organism.
Class: Metabolism > Lipid metabolism

## Reactions
* O-1-Alk-1-enyl-2-acyl-sn-glycero-3-phosphoethanolamine => 1-(1-Alkenyl)-sn-glycero-3-phosphoethanolamine. O-1-Alk-1-enyl-2-acyl-sn-glycero-3-phosphoethanolamine + H2O <=> 1-(1-Alkenyl)-sn-glycero-3-phosphoethanolamine + Carboxylate (R07379, EC 3.1.1.4). Catalysed by TAG lipase / steryl ester hydrolase / phospholipase A2 / LPA acyltransferase: SS1G_04723; cytosolic phospholipase A2: SS1G_13344.
* O-1-Alk-1-enyl-2-acyl-sn-glycero-3-phosphoethanolamine => 1-Alkenyl-2-acylglycerol. O-1-Alk-1-enyl-2-acyl-sn-glycero-3-phosphoethanolamine + H2O <=> 1-Alkenyl-2-acylglycerol + Ethanolamine phosphate (R07381, EC 3.1.4.3). Catalysed by phospholipase C: SS1G_00272.
* O-1-Alk-1-enyl-2-acyl-sn-glycero-3-phosphoethanolamine <=> 1-Alkenyl-2-acylglycerol. O-1-Alk-1-enyl-2-acyl-sn-glycero-3-phosphoethanolamine + CMP <=> 1-Alkenyl-2-acylglycerol + CDP-ethanolamine (R07384, EC 2.7.8.1). Catalysed by ethanolaminephosphotransferase: SS1G_02554.
* 1-Radyl-2-acyl-sn-glycero-3-phosphocholine => 1-Organyl-2-lyso-sn-glycero-3-phosphocholine. 1-Radyl-2-acyl-sn-glycero-3-phosphocholine + H2O <=> 1-Organyl-2-lyso-sn-glycero-3-phosphocholine + Carboxylate (R07387, EC 3.1.1.4). Catalysed by TAG lipase / steryl ester hydrolase / phospholipase A2 / LPA acyltransferase: SS1G_04723; cytosolic phospholipase A2: SS1G_13344.
* 1-Alkyl-2-acylglycerol => 1-Alkyl-2-acylglycerophosphoethanolamine. CDP-ethanolamine + 1-Alkyl-2-acylglycerol <=> CMP + 1-Alkyl-2-acylglycerophosphoethanolamine (R06364, EC 2.7.8.1). Catalysed by ethanolaminephosphotransferase: SS1G_02554.
* O-Alkylglycerone phosphate => 1-Alkyl-sn-glycero-3-phosphate. 1-Alkyl-sn-glycero-3-phosphate + NADP+ <=> O-Alkylglycerone phosphate + NADPH + H+ (R04360, EC 1.1.1.101). Catalysed by 1-acylglycerone phosphate reductase: SS1G_04317, SS1G_08457.
